# Cobalamin transport and metabolism - Trichodesmium erythraeum
KEGG pathway ter04980
Organism: Trichodesmium erythraeum (Prokaryotes > Bacteria > Cyanobacteriota > Trichodesmium)
Projected from a reference pathway through KEGG orthologs, so not all of it need apply to this organism.
Class: Organismal Systems > Digestive system

[Interactions and regulation (reference wiring, genes placed by orthology)]
- Key: -> activation, -| inhibition, => induced expression, =| repressed expression, --- binding, -+- dissociation, ..> indirect effect, -/- lost interaction, ... state change.
- Tery_2088 [MMAB] -> Cob(II)alamin (binding/association)

[Genes]
- Tery_2088: cob(I)yrinic acid a,c-diamide adenosyltransferase [K00798; EC 2.5.1.17]
- Tery_2492: methionine synthase (B12-dependent) [K00548; EC 2.1.1.13]
- Tery_1073: methionine synthase (B12-dependent) [K00548; EC 2.1.1.13]
